Phytohormone action > auxin > transport > polar auxin transport > regulatory kinase (PINOID)
Populus trichocarpa, MapMan bin assignment (PLAZA 5.0)

Identifier: 11.2.4.1.2
Parent bin: Phytohormone action > auxin > transport > polar auxin transport

Genes assigned to this bin (1):
- LOC7454701 (protein kinase PINOID 2)
